One subsystem of Path2Models BMID000000141282, a genome-scale metabolic model of Neosartorya fischeri (strain ATCC 1020 / DSM 3700 / FGSC A1164 / NRRL 181): 13 reactions and 21 genes.
The model assigns no subsystems; reactions are grouped by the KEGG pathway of their KEGG reaction, so a group may be only a fragment of its pathway. Arrows are two-way because the pipeline did not curate directions.

1. 4-aminobutanal:NAD+ 1-oxidoreductase, EC 1.2.1.-, 1.2.1.19, 1.2.1.3
   H2O + 4-ammoniobutanal + NAD(+) <-> 2 H(+) + NADH(2-) + 4-aminobutanoate  (intracellular)
   Genes: NFIA_032990 or NFIA_057120 or NFIA_113710

2. 3-Oxopropanoate:NAD+ oxidoreductase (decarboxylating, CoA-acetylating), EC 1.2.1.-, 1.2.1.18, 1.2.1.27
   CoA + 3-oxopropanoate + NAD(+) <-> NADH(2-) + CO(2) + acetyl-CoA(4-)  (intracellular)
   Genes: NFIA_103470

3. 3-Oxopropanoate:NADP+ oxidoreductase (decarboxylating, CoA-acetylating), EC 1.2.1.-, 1.2.1.18
   CO(2) + acetyl-CoA(4-) + NADPH <-> CoA + 3-oxopropanoate + NADP(+)  (intracellular)
   Genes: NFIA_103470

4. beta-alanine:2-oxoglutarate aminotransferase, EC 2.6.1.19, 2.6.1.55
   3-oxopropanoate + L-glutamate <-> beta-alanine zwitterion + 2-oxoglutarate  (intracellular)
   Genes: gatA [NFIA_036430]

5. (R)-Pantoate:beta-alanine ligase (AMP-forming), EC 6.3.2.1
   H(+) + diphosphate(3-) + AMP + (R)-pantothenate <-> beta-alanine zwitterion + ATP + (R)-pantoate  (intracellular)
   Genes: NFIA_076220

6. L-aspartate 1-carboxy-lyase (beta-alanine-forming), EC 4.1.1.11, 4.1.1.15
   H(+) + L-aspartate(1-) <-> CO(2) + beta-alanine zwitterion  (intracellular)
   Genes: NFIA_059440 or NFIA_066140 or NFIA_098810

7. 3-aminopropanal:NAD+ oxidoreductase, EC 1.2.1.-, 1.2.1.19, 1.2.1.3, 1.2.1.5, 1.2.1.8
   H2O + 3-ammoniopropanal + NAD(+) <-> 2 H(+) + NADH(2-) + beta-alanine zwitterion  (intracellular)
   Genes: NFIA_032990 or NFIA_057120 or NFIA_113710 or NFIA_107580

8. L-Alanine:3-oxopropanoate aminotransferase, EC 2.6.1.18
   3-oxopropanoate + L-alanine zwitterion <-> beta-alanine zwitterion + pyruvate  (intracellular)
   Genes: gatA [NFIA_036430]

9. S-adenosylmethioninamine:spermidine 3-aminopropyltransferase, EC 2.5.1.16, 2.5.1.22
   H(+) + 5'-S-methyl-5'-thioadenosine + spermine(4+) <-> spermidine(3+) + S-adenosylmethioninaminium  (intracellular)
   Genes: NFIA_012010

10. Propanoyl-CoA:(acceptor) 2,3-oxidoreductase, EC 1.3.8.7, 1.3.99.3
   H(+) + propionyl-CoA(4-) + FAD <-> H(+) + FADH2 + acryloyl-CoA(4-)  (intracellular)
   Genes: NFIA_027790 or NFIA_036620

11. 3-Hydroxypropionyl-CoA hydro-lyase, EC 4.2.1.116, 4.2.1.17
   H2O + acryloyl-CoA(4-) <-> 3-hydroxypropanoyl-CoA(4-)  (intracellular)
   Genes: echA [NFIA_086240]

12. R03158, EC 3.1.2.4
   H(+) + CoA + 3-hydroxypropanoate <-> 3-hydroxypropanoyl-CoA(4-) + H2O  (intracellular)
   Genes: NFIA_074380

13. primary-amine oxidase, EC 1.4.3.21, 1.4.3.22, 1.4.3.6
   H2O + propane-1,3-diamine + dioxygen <-> NH4(+) + hydrogen peroxide + 3-ammoniopropanal  (intracellular)
   Genes: NFIA_001270 or NFIA_012060 or NFIA_025150 or NFIA_040640 or NFIA_062690 or NFIA_079900

Genes: NFIA_032990, NFIA_057120, NFIA_113710, NFIA_012010, NFIA_027790, NFIA_036620, echA, NFIA_074380, NFIA_103470, gatA, NFIA_076220, NFIA_059440, NFIA_066140, NFIA_098810, NFIA_001270, NFIA_012060, NFIA_025150, NFIA_040640, NFIA_062690, NFIA_079900, NFIA_107580

Subsystem: beta-Alanine metabolism